L-phenylalanine degradation in Crocuta crocuta

Class: Amino-acid degradation. Proteins placed by automatic annotation (unreviewed entries).

Sub-pathway: acetoacetate and fumarate from L-phenylalanine
Step 1 of 6: phenylalanine 4-monooxygenase (EC 1.14.16.1). Genes: Pah (FOF47_R10223, A0A6G1B3D8)
  (6R)-L-erythro-5,6,7,8-tetrahydrobiopterin + L-phenylalanine + O2 = (4aS,6R)-4a-hydroxy-L-erythro-5,6,7,8-tetrahydrobiopterin + L-tyrosine [RHEA:20273]
Step 2 of 6: tyrosine transaminase (EC 2.6.1.5); aromatic-amino-acid transaminase (EC 2.6.1.57). Genes: Tat (FOF47_R16590, A0A6G1B777)
  L-tyrosine + 2-oxoglutarate = 3-(4-hydroxyphenyl)pyruvate + L-glutamate [RHEA:15093]
Step 4 of 6: homogentisate 1,2-dioxygenase (EC 1.13.11.5). Genes: Hgd_0 (FOF47_R14452, A0A6G1AHH1)
  homogentisate + O2 = 4-maleylacetoacetate + H(+) [RHEA:15449]
Step 5 of 6: maleylacetoacetate isomerase (EC 5.2.1.2). Genes: Gstz1 (FOF47_R16804, A0A6G1A4Z9)
  4-maleylacetoacetate = 4-fumarylacetoacetate [RHEA:14817]
